One subsystem of 9749 (GEMsforTrophicLevels), a genome-scale metabolic model of Delphinapterus leucas: 18 reactions and 29 genes.

1. HMR_7175, EC 2.4.1.148
   core 3 + UDP-N-acetylglucosamine -> core 4 + H+ + UDP  (Golgi apparatus)
   Genes: GCNT3

2. HMR 7197
   [protein] + serine -> [protein]-L-serine + H2O  (cytosol)

3. HMR_7436, EC 2.4.1.41
   [protein]-L-serine + UDP-N-acetyl-D-galactosamine -> H+ + Tn-antigen + UDP  (Golgi apparatus)
   Genes: GALNT10 or GALNT18 or GALNT6 or GALNT15 or GALNT2 or LOC111178667 or GALNT16 or GALNT3 or GALNT12 or GALNT11 or GALNTL5 or GALNT9 or GALNT17 or GALNT14 or ENSDLEG00000021594 or GALNTL6 or GALNT7 or GALNT13 or GALNT5

4. Beta-1, 3-Galactosyl-O-Glycosyl-Glycoprotein Beta-1, 6-N-Acetylglucosaminyltransferase, EC 2.4.1.102
   Tn-antigen + UDP-N-acetylglucosamine -> G00031 + H+ + UDP  (Golgi apparatus)
   Genes: GCNT1 or GCNT4 or GCNT3

5. HMR 7181, EC 2.4.1.-
   G00031 + UDP-galactose -> G00032 + H+ + UDP  (Golgi apparatus)
   Genes: B4GALT5

6. HMR_7183, EC 2.4.99.3
   CMP-N-acetylneuraminate + Tn-antigen -> CMP + H+ + sialyl-Tn antigen  (Golgi apparatus)
   Genes: ENSDLEG00000004748

7. HMR_7438, EC 2.4.1.122
   Tn-antigen + UDP-galactose -> H+ + T-antigen + UDP  (Golgi apparatus)
   Genes: C1GALT1

8. HMR_7171, EC 2.4.99.4
   CMP-N-acetylneuraminate + T-antigen -> CMP + H+ + sialyl-T antigen  (Golgi apparatus)
   Genes: ST3GAL2 or ST3GAL1 or ST3GAL4

9. HMR_7172, EC 2.4.99.3
   CMP-N-acetylneuraminate + sialyl-T antigen -> CMP + disialyl-T antigen + H+  (Golgi apparatus)
   Genes: ENSDLEG00000004748

10. HMR_7440, EC 2.4.1.102
   T-antigen + UDP-N-acetylglucosamine -> core 2 + H+ + UDP  (Golgi apparatus)
   Genes: GCNT1 or GCNT4 or GCNT3

11. HMR_8255, EC 2.4.1.-
   core 2 + UDP-N-acetylglucosamine -> glcnac-alpha-1,4-core 2 + H+ + UDP  (Golgi apparatus)
   Genes: A4GNT

12. HMR_8254, EC 2.4.1.-
   T-antigen + UDP-N-acetylglucosamine -> glcnac-alpha-1,4-core 1 + H+ + UDP  (Golgi apparatus)
   Genes: A4GNT

13. HMR_8256
   Tn-antigen + UDP-N-acetyl-D-galactosamine -> core 5 + H+ + UDP  (Golgi apparatus)

14. HMR_8257
   Tn-antigen + UDP-N-acetylglucosamine -> core 6 + H+ + UDP  (Golgi apparatus)
   Genes: GCNT1

15. HMR_8258
   core 6 + UDP-galactose -> F1alpha + H+ + UDP  (Golgi apparatus)

16. HMR_8260
   Tn-antigen + UDP-N-acetyl-D-galactosamine -> core 7 + H+ + UDP  (Golgi apparatus)

17. HMR_8261
   Tn-antigen + UDP-galactose -> core 8 + H+ + UDP  (Golgi apparatus)

18. Galnac Transferase, Golgi Apparatus, EC 2.4.1.41
   UDP-N-acetyl-D-galactosamine + Protein-Linked Serine Or Threonine Residue (O-Glycosylation Site) -> H+ + Tn-antigen + UDP  (Golgi apparatus)
   Genes: GALNT10 or GALNT6 or GALNT15 or GALNT2 or LOC111178667 or GALNT3 or GALNT12 or GALNT11 or GALNT9 or GALNT14 or GALNT7 or GALNT13 or GALNT5
   Evidence: PMID 10767557, 12417297, 12507512, 12634319, 15147861, 9765313

Subsystem: O-glycan metabolism